A KEGG organism pathway
Organism: Chitinibacter fontanus (Prokaryotes > Bacteria > Betaproteobacteria > Chitinibacter)
Projected from a reference pathway through KEGG orthologs, so not all of it need apply to this organism.
Only part of this genome's gene assignments is listed here.

[Reaction sequence 1 (genes listed for only part of it)]
Step 1: D-Fructose 6-phosphate => D-Glucosamine 6-phosphate. Reaction R00768.
Step 2: D-Glucosamine 6-phosphate <=> alpha-D-Glucosamine 1-phosphate. alpha-D-Glucosamine 1-phosphate <=> D-Glucosamine 6-phosphate (R02060, EC 5.4.2.10). Catalysed by phosphoglucosamine mutase: glmM (HZU75_11465).
Step 3: alpha-D-Glucosamine 1-phosphate => N-Acetyl-alpha-D-glucosamine 1-phosphate. Acetyl-CoA + alpha-D-Glucosamine 1-phosphate <=> CoA + N-Acetyl-alpha-D-glucosamine 1-phosphate (R05332, EC 2.3.1.157). Catalysed by bifunctional UDP-N-acetylglucosamine pyrophosphorylase / glucosamine-1-phosphate N-acetyltransferase: glmU (HZU75_07705).
Step 4: N-Acetyl-alpha-D-glucosamine 1-phosphate => UDP-N-acetyl-alpha-D-glucosamine. UTP + N-Acetyl-alpha-D-glucosamine 1-phosphate <=> Diphosphate + UDP-N-acetyl-alpha-D-glucosamine (R00416, EC 2.7.7.23). Catalysed by bifunctional UDP-N-acetylglucosamine pyrophosphorylase / glucosamine-1-phosphate N-acetyltransferase: glmU.
Step 5: UDP-N-acetyl-alpha-D-glucosamine => UDP-N-acetyl-3-(1-carboxyvinyl)-D-glucosamine. Phosphoenolpyruvate + UDP-N-acetyl-alpha-D-glucosamine <=> UDP-N-acetyl-3-(1-carboxyvinyl)-D-glucosamine + Orthophosphate (R00660, EC 2.5.1.7). Catalysed by UDP-N-acetylglucosamine 1-carboxyvinyltransferase: murA (HZU75_09865).
Step 6: UDP-N-acetyl-3-(1-carboxyvinyl)-D-glucosamine => UDP-N-acetylmuramate. UDP-N-acetylmuramate + NAD+ <=> UDP-N-acetyl-3-(1-carboxyvinyl)-D-glucosamine + NADH + H+ (R03191, EC 1.3.1.98). Catalysed by UDP-N-acetylmuramate dehydrogenase: murB (HZU75_13950). Alternatively: UDP-N-acetylmuramate + NADP+ <=> UDP-N-acetyl-3-(1-carboxyvinyl)-D-glucosamine + NADPH + H+ (R03192, EC 1.3.1.98). Catalysed by UDP-N-acetylmuramate dehydrogenase: murB.

[Reaction sequence 2]
Step 1: alpha-D-Glucose => alpha-D-Glucose 6-phosphate. Polyphosphate + alpha-D-Glucose <=> Polyphosphate + alpha-D-Glucose 6-phosphate (R02189, EC 2.7.1.63). Catalysed by polyphosphate glucokinase: HZU75_07290.
Step 2: alpha-D-Glucose 6-phosphate <=> D-Glucose 1-phosphate. D-Glucose 1-phosphate <=> alpha-D-Glucose 6-phosphate (R00959, EC 5.4.2.2). Catalysed by phosphoglucomutase: HZU75_12865; phosphomannomutase / phosphoglucomutase: HZU75_07740.
Step 3: D-Glucose 1-phosphate <=> UDP-glucose. UTP + D-Glucose 1-phosphate <=> Diphosphate + UDP-glucose (R00289, EC 2.7.7.9). Catalysed by UTP--glucose-1-phosphate uridylyltransferase: galU (HZU75_14995).

[Further reactions]
* N-Acetylmuramic acid alpha-1-phosphate => UDP-N-acetylmuramate. N-Acetylmuramic acid alpha-1-phosphate + UTP <=> UDP-N-acetylmuramate + Diphosphate (R11025, EC 2.7.7.99). Catalysed by N-acetyl-alpha-D-muramate 1-phosphate uridylyltransferase: HZU75_11045.
* UDP-glucose => UDP-glucuronate. UDP-glucose + H2O + 2 NAD+ <=> UDP-glucuronate + 2 NADH + 2 H+ (R00286, EC 1.1.1.22). Catalysed by UDPglucose 6-dehydrogenase: HZU75_14045.
* D-Mannose 6-phosphate <=> D-Mannose 1-phosphate (R01818, EC 5.4.2.8). Catalysed by phosphomannomutase / phosphoglucomutase: HZU75_07740.
* UDP-glucose <=> UDP-alpha-D-galactose (R00291, EC 5.1.3.2). Catalysed by UDP-glucose 4-epimerase: galE (HZU75_05340).
* D-Glucosamine 6-phosphate => D-Fructose 6-phosphate. D-Glucosamine 6-phosphate + H2O <=> D-Fructose 6-phosphate + Ammonia (R00765, EC 3.5.99.6). Catalysed by glucosamine-6-phosphate deaminase: nagB (HZU75_15475).
* UDP-N-acetyl-alpha-D-glucosamine <=> UDP-N-acetyl-D-galactosamine (R00418, EC 5.1.3.7). Catalysed by UDP-N-acetylglucosamine/UDP-N-acetyl-alpha-D-glucosaminouronate 4-epimerase: tviC (HZU75_06105).
* UDP-N-acetyl-alpha-D-glucosamine <=> UDP-N-acetyl-D-mannosamine (R00420, EC 5.1.3.14). Catalysed by UDP-N-acetylglucosamine 2-epimerase (non-hydrolysing): wecB (HZU75_14325).
* Chitin => N-Acetyl-D-glucosamine. Chitin + H2O <=> N-Acetyl-D-glucosamine + Chitin (R01206, EC 3.2.1.14). Catalysed by chitinase: HZU75_13405, HZU75_14120.
* N-Acetyl-D-glucosamine => N-Acetyl-D-glucosamine 6-phosphate. Protein N(pi)-phospho-L-histidine + N-Acetyl-D-glucosamine <=> Protein histidine + N-Acetyl-D-glucosamine 6-phosphate (R05199, EC 2.7.1.193). Catalysed by sugar PTS system EIIA component: HZU75_17035.
* Chitin => Chitobiose. Chitin + H2O <=> Chitobiose + Chitin (R02334, EC 3.2.1.14). Catalysed by chitinase: HZU75_13405, HZU75_14120.
* Chitobiose => N-Acetyl-D-glucosamine. Chitobiose + H2O <=> 2 N-Acetyl-D-glucosamine (R00022, EC 3.2.1.52). Catalysed by beta-N-acetylhexosaminidase: nagZ (HZU75_03250).
* N-Acetylmuramate => N-Acetylmuramic acid 6-phosphate. N-Acetylmuramate + Protein N(pi)-phospho-L-histidine <=> N-Acetylmuramic acid 6-phosphate + Protein histidine (R08559, EC 2.7.1.192). Catalysed by sugar PTS system EIIA component: HZU75_17035.
* alpha-D-Glucose 6-phosphate <=> beta-D-Fructose 6-phosphate (R02740, EC 5.3.1.9). Catalysed by glucose-6-phosphate isomerase: pgi (HZU75_03665).
* alpha-D-Glucose 6-phosphate <=> D-Fructose 6-phosphate (R13199, EC 5.3.1.9). Catalysed by glucose-6-phosphate isomerase: pgi.
* D-Glucose 1-phosphate <=> ADP-glucose. ATP + D-Glucose 1-phosphate <=> Diphosphate + ADP-glucose (R00948, EC 2.7.7.27). Catalysed by glucose-1-phosphate adenylyltransferase: glgC (HZU75_12870).
* D-Glucose 1-phosphate => dTDP-glucose. dTTP + D-Glucose 1-phosphate <=> Diphosphate + dTDP-glucose (R02328, EC 2.7.7.24). Catalysed by glucose-1-phosphate thymidylyltransferase: rfbA (HZU75_02585).
* D-Glucose => alpha-D-Glucose 6-phosphate. Protein N(pi)-phospho-L-histidine + D-Glucose <=> Protein histidine + alpha-D-Glucose 6-phosphate (R02738, EC 2.7.1.199). Catalysed by sugar PTS system EIIA component: HZU75_17035; glucose PTS system EIICB or EIICBA component: ptsG (HZU75_07750).

Name of this pathway: Amino sugar and nucleotide sugar metabolism - Chitinibacter fontanus
KEGG pathway cfon00520
Class: Metabolism > Glycan biosynthesis and metabolism

[Modules complete in this genome]
* UDP-Glc biosynthesis, Glc => UDP-Glc (M00549)
* UDP-GlcNAc biosynthesis, prokaryotes, Fru-6P => UDP-GlcNAc (M00909)
* UDP-MurNAc biosynthesis, Fru-6P => UDP-MurNAc (M00995)
* UDP-MurNAc biosynthesis, anhMurNAc => UDP-MurNAc (M00996)
